EMBL GEMs Fontimonas thermophila DSM 23609: Alanine and Aspartate Metabolism
Organism: Fontimonas thermophila DSM 23609
8 reactions and 9 genes.
The model file names no subsystems; reactions are grouped by the subsystem or pathway that their identifiers have in BiGG, VMH, KEGG or MetaCyc, so a group may be only a fragment of its pathway.

1. Alanine racemase (ALAR), EC 5.1.1.1
   L-Alanine ⇌ D-Alanine  (cytosol)
   Genes: WP_091531152.1

2. D-Amino acid dehydrogenase (DAAD), EC 1.4.99.1
   D-Alanine + FAD + H2O → FADH2 + Ammonium + Pyruvate  (cytosol)
   Genes: WP_091531973.1

3. L-alanine transaminase (ALATA_L), EC 2.6.1.2
   2-Oxoglutarate + L-Alanine ⇌ L-Glutamate + Pyruvate  (cytosol)
   Genes: WP_091532829.1

4. Aspartate transaminase (ASPTA), EC 2.6.1.1
   2-Oxoglutarate + L-Aspartate ⇌ L-Glutamate + Oxaloacetate  (cytosol)
   Genes: WP_091535637.1

5. Aspartate semialdehyde dehydrogenase  irreversible (ASADi), EC 1.2.1.11
   4-Phospho-L-aspartate + H+ + NADPH → L-Aspartate 4-semialdehyde + NADP+ + Phosphate  (cytosol)
   Genes: WP_091531060.1

6. L-asparaginase (ASNN), EC 3.5.1.38
   L-Asparagine + H2O → L-Aspartate + Ammonium  (cytosol)
   Genes: WP_091534872.1

7. Asparagine synthase (glutamine-hydrolysing) (ASNS1), EC 6.3.5.4
   L-Aspartate + ATP + L-Glutamine + H2O → AMP + L-Asparagine + L-Glutamate + H+ + Diphosphate  (cytosol)
   Genes: WP_091532549.1 or WP_091533161.1

8. L-aspartate oxidase (ASPO1), EC 1.4.3.2
   L-Aspartate + H2O + O2 → Hydrogen peroxide + Ammonium + Oxaloacetate  (cytosol)
   Genes: WP_091534085.1

Genes: WP_091531152.1, WP_091532829.1, WP_091531060.1, WP_091534872.1, WP_091532549.1, WP_091533161.1, WP_091534085.1, WP_091535637.1, WP_091531973.1